# FGF18
Organism: Pan troglodytes

Receptors in cell-cell communication lists:
1. FGFR1: listed by ConnectomeDB2025; inferred from the human pair; PMID 16597617
2. FGFR2: listed by ConnectomeDB2025; inferred from the human pair; PMID 16597617
3. FGFR3: listed by ConnectomeDB2025; inferred from the human pair; PMID 15781473, 16597617
4. FGFR4: listed by ConnectomeDB2025; inferred from the human pair; PMID 16597617
5. GLG1: listed by ConnectomeDB2025; inferred from the human pair; PMID 20023171